# Phenazine biosynthesis - Phytohabitans suffuscus
KEGG pathway psuu00405
Organism: Phytohabitans suffuscus (Prokaryotes > Bacteria > Actinomycetota > Phytohabitans)
Genes are placed on KEGG's reference pathway by orthology. The organism may not use every step.
Class: Metabolism > Biosynthesis of other secondary metabolites

Reactions
* Chorismate => 2-Amino-2-deoxyisochorismate. 2-Amino-2-deoxyisochorismate + L-Glutamate <=> Chorismate + L-Glutamine (R08956, EC 2.6.1.86). Catalysed by 2-amino-4-deoxychorismate synthase: phzE1_3 (Psuf_091170), phzE1_1 (Psuf_006100), phzE1_2 (Psuf_020570).
* 2-Amino-2-deoxyisochorismate => (5S,6S)-6-Amino-5-hydroxycyclohexa-1,3-diene-1-carboxylate. 2-Amino-2-deoxyisochorismate + H2O <=> (5S,6S)-6-Amino-5-hydroxycyclohexa-1,3-diene-1-carboxylate + Pyruvate (R11463, EC 3.3.2.15). Catalysed by trans-2,3-dihydro-3-hydroxyanthranilic acid synthase: Psuf_020500, Psuf_091090.
* (5S,6S)-6-Amino-5-hydroxycyclohexa-1,3-diene-1-carboxylate <=> (1R,6S)-6-Amino-5-oxocyclohex-2-ene-1-carboxylate (R09707, EC 5.3.3.17). Catalysed by trans-2,3-dihydro-3-hydroxyanthranilate isomerase: Psuf_027140.
* Chorismate => Anthranilate. Chorismate + L-Glutamine <=> Anthranilate + Pyruvate + L-Glutamate (R00986, EC 4.1.3.27). Catalysed by anthranilate synthase component I: Psuf_057320.
